Cysteine and methionine metabolism - Colletotrichum destructivum
KEGG pathway cdet00270
Organism: Colletotrichum destructivum (Eukaryotes > Fungi > Ascomycetes > Sordariomycetes)
Derived from the reference map by orthology, which does not show that the pathway is active here.
Class: Metabolism > Amino acid metabolism

[Methionine biosynthesis, aspartate => homoserine => methionine (module M00017, complete in this genome)]
1. L-Aspartate => 4-Phospho-L-aspartate. ATP + L-Aspartate <=> ADP + 4-Phospho-L-aspartate (R00480, EC 2.7.2.4). Catalysed by aspartate kinase: CDEST_04965 (87941468), CDEST_11464 (87947964).
2. 4-Phospho-L-aspartate => L-Aspartate 4-semialdehyde. L-Aspartate 4-semialdehyde + Orthophosphate + NADP+ <=> 4-Phospho-L-aspartate + NADPH + H+ (R02291, EC 1.2.1.11). Catalysed by aspartate-semialdehyde dehydrogenase: CDEST_14594 (87951094).
3. L-Aspartate 4-semialdehyde <=> L-Homoserine. L-Homoserine + NAD+ <=> L-Aspartate 4-semialdehyde + NADH + H+ (R01773, EC 1.1.1.3). Catalysed by homoserine dehydrogenase: CDEST_11230 (87947730). Alternatively: L-Homoserine + NADP+ <=> L-Aspartate 4-semialdehyde + NADPH + H+ (R01775, EC 1.1.1.3). Catalysed by homoserine dehydrogenase: CDEST_11230.
4. L-Homoserine <=> O-Succinyl-L-homoserine. Succinyl-CoA + L-Homoserine <=> CoA + O-Succinyl-L-homoserine (R01777, EC 2.3.1.46). Catalysed by homoserine O-acetyltransferase/O-succinyltransferase: CDEST_08623 (87945126), CDEST_11465 (87947965).
5. O-Succinyl-L-homoserine => L-Cystathionine. O-Succinyl-L-homoserine + L-Cysteine <=> L-Cystathionine + Succinate (R03260, EC 2.5.1.48). Catalysed by cystathionine gamma-synthase: CDEST_02987 (87939490), CDEST_10147 (87946649).
6. From the product of step 3: L-Homoserine => O-Phospho-L-homoserine. ATP + L-Homoserine <=> ADP + O-Phospho-L-homoserine (R01771, EC 2.7.1.39). Catalysed by homoserine kinase: CDEST_13200 (87949700).
7. O-Phospho-L-homoserine => L-Cystathionine. Reaction R13363. No gene is listed for this step.
8. L-Cystathionine => L-Homocysteine. L-Cystathionine + H2O <=> L-Homocysteine + Ammonia + Pyruvate (R01286, EC 4.4.1.13). Catalysed by cysteine-S-conjugate beta-lyase: CDEST_05077 (87941580).
9. L-Homocysteine => L-Methionine. 5-Methyltetrahydropteroyltri-L-glutamate + L-Homocysteine <=> Tetrahydropteroyltri-L-glutamate + L-Methionine (R04405, EC 2.1.1.14). Catalysed by 5-methyltetrahydropteroyltriglutamate--homocysteine methyltransferase: CDEST_03135 (87939638).

[Methionine salvage pathway (module M00034, complete in this genome)]
1. L-Methionine => S-Adenosyl-L-methionine. Orthophosphate + Diphosphate + S-Adenosyl-L-methionine <=> ATP + L-Methionine + H2O (R00177, EC 2.5.1.6). Catalysed by S-adenosylmethionine synthetase: CDEST_09928 (87946430).
2. S-Adenosyl-L-methionine => S-Adenosylmethioninamine. S-Adenosyl-L-methionine + H+ <=> S-Adenosylmethioninamine + CO2 (R00178, EC 4.1.1.50). Catalysed by S-adenosylmethionine decarboxylase: CDEST_04097 (87940600).
3. S-Adenosylmethioninamine => 5'-Methylthioadenosine. S-Adenosylmethioninamine + Putrescine <=> 5'-Methylthioadenosine + Spermidine (R01920, EC 2.5.1.16). Catalysed by spermidine synthase: CDEST_13576 (87950076).
4. 5'-Methylthioadenosine => 5-Methylthio-D-ribose. Reaction R01401. No gene is listed for this step.
5. 5-Methylthio-D-ribose => S-Methyl-5-thio-D-ribose 1-phosphate. Reaction R04143. No gene is listed for this step.
  Alternative to steps 4-5: 5'-Methylthioadenosine => S-Methyl-5-thio-D-ribose 1-phosphate. 5'-Methylthioadenosine + Orthophosphate <=> Adenine + S-Methyl-5-thio-D-ribose 1-phosphate (R01402, EC 2.4.2.28). Catalysed by 5'-methylthioadenosine phosphorylase: CDEST_08819 (87945322).
6. S-Methyl-5-thio-D-ribose 1-phosphate <=> S-Methyl-5-thio-D-ribulose 1-phosphate (R04420, EC 5.3.1.23). Catalysed by methylthioribose-1-phosphate isomerase: CDEST_09290 (87945793).
7. S-Methyl-5-thio-D-ribulose 1-phosphate => 2,3-Diketo-5-methylthiopentyl-1-phosphate. S-Methyl-5-thio-D-ribulose 1-phosphate <=> 2,3-Diketo-5-methylthiopentyl-1-phosphate + H2O (R07392, EC 4.2.1.109). Catalysed by methylthioribulose-1-phosphate dehydratase: CDEST_02951 (87939454).
8. 2,3-Diketo-5-methylthiopentyl-1-phosphate => 2-Hydroxy-3-keto-5-methylthiopentenyl-1-phosphate. Reaction R07393. No gene is listed for this step.
9. 2-Hydroxy-3-keto-5-methylthiopentenyl-1-phosphate => 1,2-Dihydroxy-5-(methylthio)pent-1-en-3-one. Reaction R07394. No gene is listed for this step.
  Alternative to steps 8-9: 2,3-Diketo-5-methylthiopentyl-1-phosphate => 1,2-Dihydroxy-5-(methylthio)pent-1-en-3-one. 2,3-Diketo-5-methylthiopentyl-1-phosphate + H2O <=> 1,2-Dihydroxy-5-(methylthio)pent-1-en-3-one + Orthophosphate (R07395, EC 3.1.3.77). Catalysed by enolase-phosphatase E1: CDEST_00865 (87937368).
10. 1,2-Dihydroxy-5-(methylthio)pent-1-en-3-one => 4-Methylthio-2-oxobutanoic acid. 1,2-Dihydroxy-5-(methylthio)pent-1-en-3-one + Oxygen <=> 4-Methylthio-2-oxobutanoic acid + Formate (R07364, EC 1.13.11.54). Catalysed by 1,2-dihydroxy-3-keto-5-methylthiopentene dioxygenase: CDEST_00845 (87937348).
11. 4-Methylthio-2-oxobutanoic acid => L-Methionine. Reaction R07396 or R12507. No gene is listed for this step.

[Methionine degradation (module M00035, complete in this genome)]
1. L-Methionine => S-Adenosyl-L-methionine. Reaction R00177 (CDEST_09928), as in step 1 of module M00034.
2. S-Adenosyl-L-methionine => S-Adenosyl-L-homocysteine. S-Adenosyl-L-methionine + DNA cytosine <=> S-Adenosyl-L-homocysteine + 5-Methylcytosine in DNA (R04858, EC 2.1.1.37). Catalysed by DNA (cytosine-5)-methyltransferase 1: CDEST_03435 (87939938), CDEST_08082 (87944585).
3. S-Adenosyl-L-homocysteine => L-Homocysteine. S-Adenosyl-L-homocysteine + H2O <=> Adenosine + L-Homocysteine (R00192, EC 3.13.2.1). Catalysed by adenosylhomocysteinase: CDEST_02232 (87938735).
4. L-Serine + L-Homocysteine => L-Cystathionine. L-Serine + L-Homocysteine <=> L-Cystathionine + H2O (R01290, EC 4.2.1.22). Catalysed by cystathionine beta-synthase: CDEST_01659 (87938162).

[Further reactions]
  L-Cystathionine <=> L-Cysteine. L-Cystathionine + H2O <=> L-Cysteine + Ammonia + 2-Oxobutanoate (R01001, EC 4.4.1.1). Catalysed by cystathionine gamma-lyase: CDEST_09899 (87946401).
  O-Acetyl-L-serine + Hydrogen sulfide => L-Cysteine. O-Acetyl-L-serine + Hydrogen sulfide <=> L-Cysteine + Acetate (R00897, EC 2.5.1.47). Catalysed by cysteine synthase: CDEST_01210 (87937713), CDEST_12262 (87948762); O-acetylhomoserine/O-acetylserine sulfhydrylase: CDEST_06326 (87942829), CDEST_09285 (87945788), CDEST_11468 (87947968).
  4-Methylthio-2-oxobutanoic acid => L-Methionine. L-Methionine + H2O + Oxygen <=> 4-Methylthio-2-oxobutanoic acid + Ammonia + Hydrogen peroxide (R00648, EC 1.4.3.2). Catalysed by L-amino-acid oxidase: CDEST_09229 (87945732).
  1,2-Dihydroxy-5-(methylthio)pent-1-en-3-one => 3-(Methylthio)propanoate. 1,2-Dihydroxy-5-(methylthio)pent-1-en-3-one + Oxygen <=> 3-(Methylthio)propanoate + Formate + CO (R07363, EC 1.13.11.53). Catalysed by 1,2-dihydroxy-3-keto-5-methylthiopentene dioxygenase: CDEST_00845.
  L-Homocysteine => L-Methionine. S-Methyl-L-methionine + L-Homocysteine <=> 2 L-Methionine (R11063, EC 2.1.1.10). Catalysed by homocysteine S-methyltransferase: CDEST_09332 (87945835).
  L-Homoserine => O-Acetyl-L-homoserine. Acetyl-CoA + L-Homoserine <=> CoA + O-Acetyl-L-homoserine (R01776, EC 2.3.1.31). Catalysed by homoserine O-acetyltransferase/O-succinyltransferase: CDEST_08623, CDEST_11465.
  O-Acetyl-L-homoserine => L-Homocysteine. O-Acetyl-L-homoserine + Thiosulfate + Thioredoxin + H+ <=> L-Homocysteine + Sulfite + Thioredoxin disulfide + Acetate (R02026). Catalysed by cystathionine gamma-synthase: CDEST_02987, CDEST_10147.
  O-Acetyl-L-homoserine => L-Cystathionine. O-Acetyl-L-homoserine + L-Cysteine <=> L-Cystathionine + Acetate (R03217, EC 2.5.1.48). Catalysed by cystathionine gamma-synthase: CDEST_02987, CDEST_10147.
  O-Succinyl-L-homoserine => 2-Oxobutanoate. O-Succinyl-L-homoserine + H2O <=> 2-Oxobutanoate + Succinate + Ammonia (R00999, EC 2.5.1.48). Catalysed by cystathionine gamma-synthase: CDEST_02987, CDEST_10147.
  2-Oxobutanoate <=> (S)-2-Aminobutanoate. (S)-2-Aminobutanoate + 2-Oxoglutarate <=> 2-Oxobutanoate + L-Glutamate (R10991, EC 2.6.1.42). Catalysed by branched-chain amino acid aminotransferase: CDEST_09393 (87945896), CDEST_11152 (87947652), CDEST_13192 (87949692), CDEST_14223 (87950723), CDEST_14343 (87950843).
  (S)-2-Aminobutanoate => gamma-L-Glutamyl-L-2-aminobutyrate. ATP + L-Glutamate + (S)-2-Aminobutanoate <=> ADP + Orthophosphate + gamma-L-Glutamyl-L-2-aminobutyrate (R10993, EC 6.3.2.2). Catalysed by glutamate---cysteine ligase catalytic subunit: CDEST_13879 (87950379); glutamate---cysteine ligase regulatory subunit: CDEST_14018 (87950518).
  gamma-L-Glutamyl-L-2-aminobutyrate => Ophthalmate. ATP + gamma-L-Glutamyl-L-2-aminobutyrate + Glycine <=> ADP + Orthophosphate + Ophthalmate (R10994, EC 6.3.2.3). Catalysed by glutathione synthase: CDEST_00905 (87937408).
  O-Succinyl-L-homoserine => L-Homocysteine. O-Succinyl-L-homoserine + Hydrogen sulfide <=> L-Homocysteine + Succinate (R01288, EC 2.5.1.48). Catalysed by cystathionine gamma-synthase: CDEST_02987, CDEST_10147.
  L-Cysteine <=> Pyruvate. L-Cysteine + H2O <=> Hydrogen sulfide + Pyruvate + Ammonia (R00782, EC 4.4.1.1, 4.4.1.13). Catalysed by cystathionine gamma-lyase: CDEST_09899; cysteine-S-conjugate beta-lyase: CDEST_05077.
  L-Cysteine => 3-Sulfino-L-alanine. L-Cysteine + Oxygen <=> 3-Sulfino-L-alanine (R00893, EC 1.13.11.20). Catalysed by cysteine dioxygenase: CDEST_05359 (87941862).
  3-Sulfino-L-alanine => 3-Sulfinylpyruvate. 3-Sulfino-L-alanine + 2-Oxoglutarate <=> 3-Sulfinylpyruvate + L-Glutamate (R02619, EC 2.6.1.1). Catalysed by aspartate aminotransferase, cytoplasmic: CDEST_03574 (87940077), CDEST_05479 (87941982); aspartate aminotransferase, mitochondrial: CDEST_08633 (87945136).
  Mercaptopyruvate => Pyruvate. Mercaptopyruvate + Thioredoxin <=> Hydrogen sulfide + Pyruvate + Thioredoxin disulfide (R03105, EC 2.8.1.2). Catalysed by thiosulfate/3-mercaptopyruvate sulfurtransferase: CDEST_12563 (87949063).
  L-Cysteine <=> Mercaptopyruvate. L-Cysteine + 2-Oxoglutarate <=> Mercaptopyruvate + Glutamate (R00896, EC 2.6.1.1). Catalysed by aspartate aminotransferase, cytoplasmic: CDEST_03574, CDEST_05479; aspartate aminotransferase, mitochondrial: CDEST_08633.
  L-Cysteate <=> 3-Sulfopyruvate. L-Cysteate + 2-Oxoglutarate <=> 3-Sulfopyruvate + L-Glutamate (R02433, EC 2.6.1.1). Catalysed by aspartate aminotransferase, cytoplasmic: CDEST_03574, CDEST_05479; aspartate aminotransferase, mitochondrial: CDEST_08633.
  L-Cystine => Thiocysteine. L-Cystine + H2O <=> Pyruvate + Ammonia + Thiocysteine (R02408, EC 4.4.1.1, 4.4.1.13). Catalysed by cystathionine gamma-lyase: CDEST_09899; cysteine-S-conjugate beta-lyase: CDEST_05077.
  L-Serine => Dehydroalanine. L-Serine <=> Dehydroalanine + H2O (R00590, EC 4.3.1.17). Catalysed by L-serine/L-threonine ammonia-lyase: CDEST_04561 (87941064).
  O-Phospho-L-serine <=> 3-Phosphonooxypyruvate. O-Phospho-L-serine + 2-Oxoglutarate <=> 3-Phosphonooxypyruvate + L-Glutamate (R04173, EC 2.6.1.52). Catalysed by phosphoserine aminotransferase: CDEST_14077 (87950577).
  3-Phosphonooxypyruvate <=> 3-Phospho-D-glycerate. 3-Phospho-D-glycerate + NAD+ <=> 3-Phosphonooxypyruvate + NADH + H+ (R01513, EC 1.1.1.95). Catalysed by D-3-phosphoglycerate dehydrogenase / 2-oxoglutarate reductase: CDEST_05039 (87941542), CDEST_08868 (87945371).
  O-Phospho-L-serine => L-Cysteine. O-Phospho-L-serine + Hydrogen sulfide <=> L-Cysteine + Orthophosphate (R07274, EC 2.5.1.47). Catalysed by cysteine synthase: CDEST_01210, CDEST_12262.
  1-Aminocyclopropane-1-carboxylate => 2-Oxobutanoate. 1-Aminocyclopropane-1-carboxylate + H2O <=> 2-Oxobutanoate + Ammonia (R00997, EC 3.5.99.7). Catalysed by 1-aminocyclopropane-1-carboxylate deaminase: CDEST_00356 (87936859).
  L-Methionine S-oxide => L-Methionine. L-Methionine + Thioredoxin disulfide + H2O <=> L-Methionine S-oxide + Thioredoxin (R02025, EC 1.8.4.14). Catalysed by L-methionine (R)-S-oxide reductase: CDEST_13577 (87950077).
  (2R)-3-Sulfolactate <=> 3-Sulfopyruvate. (2R)-3-Sulfolactate + NAD+ <=> 3-Sulfopyruvate + NADH + H+ (R07136, EC 1.1.1.37). Catalysed by malate dehydrogenase: CDEST_00876 (87937379), CDEST_03969 (87940472), CDEST_05887 (87942390).

[Other genes on the map]
  CDEST_02695 (87939198): Putative aminotransferase, class I/classII, pyridoxal phosphate-dependent transferase, major [K00838; EC 2.6.1.57, 2.6.1.39, 2.6.1.27, 2.6.1.5]

[Modules complete in this genome]
  Methionine degradation (M00035)
  Methionine salvage pathway (M00034)
  Cysteine biosynthesis, homocysteine + serine => cysteine (M00338)
  Methionine biosynthesis, aspartate => homoserine => methionine (M00017)
